Tricarboxylic acid cycle in Steinernema carpocapsae

Class: Carbohydrate metabolism. Proteins placed by automatic annotation (unreviewed entries).

Sub-pathway: isocitrate from oxaloacetate
Step 1 of 2: citrate synthase (unknown stereospecificity) (EC 2.3.3.16); citrate (Si)-synthase (EC 2.3.3.1). Genes: L596_024975 (A0A4U5M6F7)
  oxaloacetate + acetyl-CoA + H2O = citrate + CoA + H(+) [RHEA:16845]
Step 2 of 2: aconitate hydratase (EC 4.2.1.3). Genes: L596_003964 (A0A4U8UVA6)
  citrate = D-threo-isocitrate [RHEA:10336]

Sub-pathway: succinate from succinyl-CoA (ligase route)
Step 1 of 1: succinate--CoA ligase (ADP-forming) (EC 6.2.1.5); succinate--CoA ligase (GDP-forming) (EC 6.2.1.4). Genes: L596_002817 (A0A4U8UQN9)
  succinate + ATP + CoA = succinyl-CoA + ADP + phosphate [RHEA:17661]
  GTP + succinate + CoA = succinyl-CoA + GDP + phosphate [RHEA:22120]
Step 1 of 1: succinate--CoA ligase (GDP-forming) (EC 6.2.1.4). Genes: L596_030114 (A0A4U5LRR7)
  GTP + succinate + CoA = succinyl-CoA + GDP + phosphate [RHEA:22120]

Sub-pathway: fumarate from succinate (eukaryal route)
Step 1 of 1: succinate dehydrogenase (EC 1.3.5.1). Genes: L596_029720 (A0A4U5LQM0), L596_014776 (A0A4U5NDR1)
  a quinone + succinate = fumarate + a quinol [RHEA:40523]

Not placed at a step:
Other members. Genes: L596_025618 (A0A4V5ZYX4)
